UMP biosynthesis via de novo pathway in Plasmodium coatneyi

Class: Pyrimidine metabolism. Proteins placed by automatic annotation (unreviewed entries).

Sub-pathway: (S)-dihydroorotate from bicarbonate
Step 2 of 3: aspartate carbamoyltransferase (EC 2.1.3.2). Genes: PCOAH_00041410 (A0A1B1E4D6)
  carbamoyl phosphate + L-aspartate = N-carbamoyl-L-aspartate + phosphate + H(+) [RHEA:20013]

Sub-pathway: orotate from (S)-dihydroorotate (quinone route)
Step 1 of 1: dihydroorotate dehydrogenase (quinone) (EC 1.3.5.2). Genes: PCOAH_00036870 (A0A1B1E2G9)
  (S)-dihydroorotate + a quinone = orotate + a quinol [RHEA:30187]

Sub-pathway: UMP from orotate
Step 2 of 2: orotidine-5'-phosphate decarboxylase (EC 4.1.1.23). Genes: PCOAH_00014690 (A0A1B1DWD4)
  orotidine 5'-phosphate + H(+) = UMP + CO2 [RHEA:11596]

Not placed at a step:
Other members. Genes: PCOAH_00030370 (A0A1B1E132), PCOAH_00043790 (A0A1B1E428)
